Fatty aldehyde dehydrogenase (Aldh3a2, UniProt P30839)

Organism: Rattus norvegicus
EC: 1.2.1.3

Reactions catalysed:
Pristanal + NAD + Water => Pristanic acid + NADH

Function:
Catalyzes the oxidation of long-chain aliphatic aldehydes to fatty acids. Active on a variety of saturated and unsaturated aliphatic aldehydes between 6 and 24 carbons in length (PubMed:1717467). Responsible for conversion of the sphingosine 1-phosphate (S1P) degradation product hexadecenal to hexadecenoic acid (By similarity).